# Chromatin organisation > DNA methylation > RNA-directed DNA methylation (RdDM) pathway > non-canonical RdDM pathway > siRNA-binding factor (AGO2)

Organism: Gossypium hirsutum
Source: MapMan bin assignment (PLAZA 5.0)

Genes assigned to this bin (2):
- Gohir.D06G147400
- Gohir.A06G140700

Identifier: 12.5.1.15.2
Parent bin: Chromatin organisation > DNA methylation > RNA-directed DNA methylation (RdDM) pathway > non-canonical RdDM pathway
